EMBL GEMs Paracoccus alcaliphilus DSM 8512: Murein Biosynthesis
Organism: Paracoccus alcaliphilus DSM 8512
11 reactions and 8 genes.
The model file names no subsystems; reactions are grouped by the subsystem or pathway that their identifiers have in BiGG, VMH, KEGG or MetaCyc, so a group may be only a fragment of its pathway.

reaction | equation | compartment | EC | gene rule | PMID
Murein D,D-carboxypeptidase (murein5p3p) (periplasm) | H2O + Two linked disacharide pentapeptide and tripeptide murein units (uncrosslinked, middle of chain) -> D-Alanine + Two linked disacharide tetrapeptide and tripeptide murein units (uncrosslinked, middle of chain) | periplasm | 3.4.16.4 | WP_090611757.1 or WP_090614093.1 or WP_090614640.1 | -
Murein polymerizing transglycosylase | 2 Undecaprenyl-diphospho-N-acetylmuramoyl-(N-acetylglucosamine)-L-ala-D-glu-meso-2,6-diaminopimeloyl-D-ala-D-ala [cytosol] -> 2 H+ [cytosol] + 2 Undecaprenyl diphosphate [cytosol] + Two linked disacharide pentapeptide murein units (uncrosslinked, middle of chain) [periplasm] | several | - | WP_090611077.1 or WP_090614913.1 or WP_090617112.1 | -
Murein crosslinking transpeptidase 1A:(A2pm->D-ala) (periplasm) | Two linked disacharide pentapeptide murein units (uncrosslinked, middle of chain) -> D-Alanine + Two disacharide linked murein units, pentapeptide crosslinked tetrapeptide (A2pm->D-ala) (middle of chain) | periplasm | - | WP_090610687.1 or WP_090617112.1 | -
Murein D,D-carboxypeptidase (murein5px4p) (periplasm) | H2O + Two disacharide linked murein units, pentapeptide crosslinked tetrapeptide (A2pm->D-ala) (middle of chain) -> D-Alanine + Two disacharide linked murein units, tetrapeptide corsslinked tetrapeptide (A2pm->D-ala) (middle of chain) | periplasm | 3.4.16.4 | WP_090611757.1 or WP_090614093.1 or WP_090614640.1 | -
Murein crosslinking transpeptidase 1B:(A2pm->A2pm) (periplasm) | Two linked disacharide pentapeptide murein units (uncrosslinked, middle of chain) -> D-Alanyl-D-alanine + Two disacharide linked murein units, pentapeptide corsslinked tripeptide (A2pm->A2pm) (middle of chain) | periplasm | - | WP_090610687.1 | -
Murein L,D-carboxypeptidase (murein5px3p) (periplasm) | H2O + Two disacharide linked murein units, pentapeptide corsslinked tripeptide (A2pm->A2pm) (middle of chain) -> D-Alanyl-D-alanine + Two disacharide linked murein units, tripeptide crosslinked tripeptide (A2pm->A2pm) (middle of chain) | periplasm | 3.4.17.13 | - | -
Murein D,D-carboxypeptidase (murein5p5p) (periplasm) | H2O + Two linked disacharide pentapeptide murein units (uncrosslinked, middle of chain) -> D-Alanine + Two linked disacharide pentapeptide and tetrapeptide murein units (uncrosslinked, middle of chain) | periplasm | 3.4.16.4 | WP_090611757.1 or WP_090614093.1 or WP_090614640.1 | -
Murein D,D-carboxypeptidase (murein5p4p) (periplasm) | H2O + Two linked disacharide pentapeptide and tetrapeptide murein units (uncrosslinked, middle of chain) -> D-Alanine + Two linked disacharide tetrapeptide murein units (uncrosslinked, middle of chain) | periplasm | 3.4.16.4 | WP_090611757.1 or WP_090614093.1 or WP_090614640.1 | -
Murein polymerizing transglycosylase 2 (three linked units) | Undecaprenyl-diphospho-N-acetylmuramoyl-(N-acetylglucosamine)-L-ala-D-glu-meso-2,6-diaminopimeloyl-D-ala-D-ala [cytosol] + Two linked disacharide pentapeptide murein units (uncrosslinked, middle of chain) [periplasm] -> H+ [cytosol] + Undecaprenyl diphosphate [cytosol] + Three linked disacharide pentapeptide murein units (uncrosslinked, middle of chain) [periplasm] | several | - | WP_090611541.1 | -
Murein crosslinking transpeptidase 1A:(A2pm->D-ala) (periplasm) | Three linked disacharide pentapeptide murein units (uncrosslinked, middle of chain) -> 2 D-Alanine + Three disacharide linked murein units (pentapeptide crosslinked tetrapeptide (A2pm->D-ala) tetrapeptide corsslinked tetrapeptide (A2pm->D-ala)) (middle of chain) | periplasm | - | WP_090610687.1 or WP_090617112.1 | -
Murein D,D-carboxypeptidase (murein5px4px4p) (periplasm) | H2O + Three disacharide linked murein units (pentapeptide crosslinked tetrapeptide (A2pm->D-ala) tetrapeptide corsslinked tetrapeptide (A2pm->D-ala)) (middle of chain) -> D-Alanine + Three disacharide linked murein units (tetrapeptide crosslinked tetrapeptide (A2pm->D-ala) & tetrapeptide corsslinked tetrapeptide (A2pm->D-ala)) (middle of chain) | periplasm | 3.4.16.4 | WP_090611757.1 or WP_090614093.1 or WP_090614640.1 | -

Genes: WP_090610687.1, WP_090617112.1, WP_090611757.1, WP_090614093.1, WP_090614640.1, WP_090611077.1, WP_090614913.1, WP_090611541.1